Organism: Daucus carota
Source: MapMan bin assignment (PLAZA 5.0)

Initiation complex (7):
DCAR_028772, DCAR_031483, DCAR_020391, DCAR_009892, DCAR_025697, DCAR_020090, DCAR_012134

Nucleation complexes (11):
DCAR_030728, DCAR_018086, DCAR_005384, DCAR_012442, DCAR_002340, DCAR_001940, DCAR_003554, DCAR_027286, DCAR_002341, DCAR_028653, DCAR_012443

Phagophore expansion (43):
DCAR_020158, DCAR_011848, DCAR_031935, DCAR_021588, DCAR_013061, DCAR_022030, DCAR_020181, DCAR_023584, DCAR_004672, DCAR_007461, DCAR_000939, DCAR_022570, DCAR_018609, DCAR_026793, DCAR_004015, DCAR_011471, DCAR_006758, DCAR_019948, DCAR_026196, DCAR_009467, DCAR_005697, DCAR_022696, DCAR_029450, DCAR_001934, DCAR_024733,
DCAR_003346, DCAR_013145, DCAR_016024, DCAR_002634, DCAR_022522, DCAR_028196, DCAR_030326, DCAR_003407, DCAR_000309, DCAR_026172, DCAR_007445, DCAR_028009, DCAR_017785, DCAR_005728, DCAR_025195, DCAR_004914, DCAR_008483, DCAR_012398

MapMan bin: Protein homeostasis > autophagy
Identifier: 19.3
Parent bin: Protein homeostasis
Child terms with annotated genes: Protein homeostasis > autophagy > initiation complex (7); Protein homeostasis > autophagy > nucleation complexes (11); Protein homeostasis > autophagy > phagophore expansion (43)
